Organism: Odobenus rosmarus divergens. Proteins placed by automatic annotation (unreviewed entries).

Member: glycerone-phosphate O-acyltransferase (EC 2.3.1.42). Genes: GNPAT (A0A2U3W9F6)
  dihydroxyacetone phosphate + an acyl-CoA = a 1-acylglycerone 3-phosphate + CoA [RHEA:17657]
  dihydroxyacetone phosphate + hexadecanoyl-CoA = 1-hexadecanoylglycerone 3-phosphate + CoA [RHEA:40715]
Member: glycerone-phosphate O-acyltransferase (EC 2.3.1.42). Genes: GNPAT (A0A2U3W9E2)
  dihydroxyacetone phosphate + hexadecanoyl-CoA = 1-hexadecanoylglycerone 3-phosphate + CoA [RHEA:40715]
  dihydroxyacetone phosphate + an acyl-CoA = a 1-acylglycerone 3-phosphate + CoA [RHEA:17657]

Pathway: glycerophospholipid metabolism (membrane lipid metabolism) in Odobenus rosmarus divergens.
